Pathway: Fructose and mannose metabolism - Nomia melanderi (Alkali bee)
KEGG pathway nmea00051
Organism: Nomia melanderi (Alkali bee) (Eukaryotes > Animals > Insects > Hymenoptera)
Projected from a reference pathway through KEGG orthologs, so not all of it need apply to this organism.
Class: Metabolism > Carbohydrate metabolism

[GDP-Man biosynthesis, Man => GDP-Man (module M01015, complete in this genome)]
Step 1: D-Mannose => D-Mannose 6-phosphate. ATP + D-Mannose <=> ADP + D-Mannose 6-phosphate (R01326, EC 2.7.1.1). Catalysed by hexokinase: Hex-A (116432316).
Step 2: D-Mannose 6-phosphate <=> D-Mannose 1-phosphate (R01818, EC 5.4.2.8). Catalysed by phosphomannomutase: Pmm2 (116425804).
Step 3: D-Mannose 1-phosphate => GDP-mannose. GTP + D-Mannose 1-phosphate <=> Diphosphate + GDP-mannose (R00885, EC 2.7.7.13). Catalysed by mannose-1-phosphate guanylyltransferase: Gmppa (116427126), Gmppb (116428301).

[GDP-L-Fuc biosynthesis, GDP-Man => GDP-L-Fuc (module M01016, complete in this genome)]
Step 1: GDP-mannose => GDP-4-dehydro-6-deoxy-D-mannose. GDP-mannose <=> GDP-4-dehydro-6-deoxy-D-mannose + H2O (R00888, EC 4.2.1.47). Catalysed by GDPmannose 4,6-dehydratase: Gmd (116430504).
Step 2: GDP-4-dehydro-6-deoxy-D-mannose => GDP-L-fucose. GDP-L-fucose + NADP+ <=> GDP-4-dehydro-6-deoxy-D-mannose + NADPH + H+ (R05692, EC 1.1.1.271). Catalysed by GDP-L-fucose synthase: Gmer (116424824).

[Further reactions]
  D-Fructose 6-phosphate <=> D-Mannose 6-phosphate. D-Mannose 6-phosphate <=> D-Fructose 6-phosphate (R00772, EC 5.3.1.8). Catalysed by mannose-6-phosphate isomerase: Mpi (116426081).
  D-Fructose => D-Fructose 6-phosphate. ATP + D-Fructose <=> ADP + D-Fructose 6-phosphate (R00760, EC 2.7.1.1). Catalysed by hexokinase: Hex-A.
  D-Fructose 1,6-bisphosphate => D-Fructose 6-phosphate. D-Fructose 1,6-bisphosphate + H2O <=> D-Fructose 6-phosphate + Orthophosphate (R00762, EC 3.1.3.11). Catalysed by fructose-1,6-bisphosphatase I: fbp (116429351).
  D-Fructose 1,6-bisphosphate <=> D-Glyceraldehyde 3-phosphate. D-Fructose 1,6-bisphosphate <=> Glycerone phosphate + D-Glyceraldehyde 3-phosphate (R01068, EC 4.1.2.13). Catalysed by fructose-bisphosphate aldolase, class I: 116428066, Ald1 (116428145).
  D-Glyceraldehyde 3-phosphate <=> Glycerone phosphate (R01015, EC 5.3.1.1). Catalysed by triosephosphate isomerase (TIM): Tpi (116424592).
  beta-D-Fructose 2,6-bisphosphate => D-Fructose 6-phosphate. beta-D-Fructose 2,6-bisphosphate + H2O <=> D-Fructose 6-phosphate + Orthophosphate (R00763, EC 3.1.3.46). Catalysed by 6-phosphofructo-2-kinase / fructose-2,6-biphosphatase 3: 116432724; 6-phosphofructo-2-kinase / fructose-2,6-biphosphatase 2: Pfrx (116434753).
  D-Fructose => D-Fructose 1-phosphate. ATP + D-Fructose <=> ADP + D-Fructose 1-phosphate (R00866, EC 2.7.1.3). Catalysed by ketohexokinase: 116435153.
  D-Fructose 1-phosphate <=> Glycerone phosphate + D-Glyceraldehyde (R02568, EC 4.1.2.13). Catalysed by fructose-bisphosphate aldolase, class I: 116428066, Ald1.
  D-Glyceraldehyde => D-Glyceraldehyde 3-phosphate. ATP + D-Glyceraldehyde <=> ADP + D-Glyceraldehyde 3-phosphate (R01059, EC 2.7.1.28). Catalysed by triose/dihydroxyacetone kinase / FAD-AMP lyase (cyclizing): 116431748.
  beta-D-Fructose 2,6-bisphosphate => beta-D-Fructose 6-phosphate. beta-D-Fructose 2,6-bisphosphate + H2O <=> beta-D-Fructose 6-phosphate + Orthophosphate (R02731, EC 3.1.3.46). Catalysed by 6-phosphofructo-2-kinase / fructose-2,6-biphosphatase 3: 116432724.
  D-Sorbitol <=> D-Fructose. D-Sorbitol + NAD+ <=> D-Fructose + NADH + H+ (R00875, EC 1.1.1.14). Catalysed by L-iditol 2-dehydrogenase: 116430310.
  D-Sorbitol <=> alpha-D-Glucose. D-Sorbitol + NADP+ <=> alpha-D-Glucose + NADPH + H+ (R01787, EC 1.1.1.21). Catalysed by aldehyde reductase: 116431577, 116431559.
  L-Fuconate => 2-Dehydro-3-deoxy-L-fuconate. L-Fuconate <=> 2-Dehydro-3-deoxy-L-fuconate + H2O (R03688, EC 4.2.1.68). Catalysed by L-fuconate dehydratase: 116430297.

[Modules complete in this genome]
  GDP-L-Fuc biosynthesis, GDP-Man => GDP-L-Fuc (M01016)
  GDP-Man biosynthesis, Man => GDP-Man (M01015)
  GDP-Man biosynthesis, Fru-6P => GDP-Man (M01000)
